# CDK19
Organism: Homo sapiens
Modification: phosphorylation
Evidence: text mining, prediction, high-throughput screens or automatic expansion of pathway diagrams; not curated as such by hand; the effect may be indirect
Protein name: Cyclin-dependent kinase 19

Proteins and sites reported downstream:
- AR: Ser310 [Sparser; PMID 21820033, 24424504]
- STAT1: Ser727 [REACH; PMID 31495563]